Path2Models BMID000000141435: Lysine biosynthesis
Organism: Leishmania infantum JPCM5
3 reactions and 2 genes.
The model assigns no subsystems; reactions are grouped by the KEGG pathway of their KEGG reaction, so a group may be only a fragment of its pathway. Arrows are two-way because the pipeline did not curate directions.

reaction | equation | compartment | EC | gene rule | PMID
L-Homoserine:NAD+ oxidoreductase | H(+) + NADH(2-) + L-aspartate 4-semialdehyde <-> L-homoserine zwitterion + NAD(+) | intracellular | 1.1.1.3 | LINJ_07_0420 | -
L-homoserine:NADP+ oxidoreductase | H(+) + L-aspartate 4-semialdehyde + NADPH <-> L-homoserine zwitterion + NADP(+) | intracellular | 1.1.1.3 | LINJ_07_0420 | -
2-Hydroxybutane-1,2,4-tricarboxylate hydro-lyase | H2O + but-1-ene-1,2,4-tricarboxylate <-> (2R)-homocitrate | intracellular | 4.2.1.114, 4.2.1.36, 4.2.1.79 | LINJ_18_0510 | -